# DNA damage response > homologous recombination repair (HR) > BRCC DNA-damage response complex > component NBA1

Organism: Panicum hallii
Source: MapMan bin assignment (PLAZA 5.0)

Genes assigned to this bin (1):
- Pahal.4G325700

Identifier: 14.3.2.5
Parent bin: DNA damage response > homologous recombination repair (HR) > BRCC DNA-damage response complex
